Ubiquinone and other terpenoid-quinone biosynthesis in Enterorhabdus mucosicola DSM 19490
Subsystem of AGORA2 Enterorhabdus mucosicola DSM 19490, a genome-scale metabolic model of Enterorhabdus mucosicola DSM 19490, version 2.01. It holds 19 reactions and 5 genes.

- chorismate => 4-hydroxybenzoate + Pyruvate in the cytosol. Chorismate pyruvate lyase (EC 4.1.3.40), no gene assigned.
- 4-hydroxybenzoate + all-trans-Octaprenyl diphosphate => 3-Octaprenyl-4-hydroxybenzoate + Diphosphate in the cytosol. Hydroxybenzoate octaprenyltransferase (EC 2.5.1.39), no gene assigned.
- 3-Octaprenyl-4-hydroxybenzoate + H+ => 2-Octaprenylphenol + CO2 in the cytosol. Octaprenyl-hydroxybenzoate decarboxylase (EC 4.1.1.-), no gene assigned.
- 2-Octaprenylphenol + 2 ATP + 3 H2O + NAD+ => 2-Octaprenyl-6-hydroxyphenol + 2 ADP + 3 H+ + NADH + 2 phosphate in the cytosol. 2-Octaprenylphenol hydroxylase (anaerobic), no gene assigned.
- 2-Octaprenyl-6-hydroxyphenol + S-Adenosyl-L-methionine => 2-Octaprenyl-6-methoxyphenol + S-Adenosyl-L-homocysteine + H+ in the cytosol. 2-octaprenyl-6-hydroxyphenol methylase (EC 2.1.1.222, 2.1.1.64), no gene assigned.
- 2-Octaprenyl-6-methoxyphenol + 2 ATP + 3 H2O + NAD+ => 2-Octaprenyl-6-methoxy-1,4-benzoquinol + 2 ADP + 3 H+ + NADH + 2 phosphate in the cytosol. 2-octaprenyl-6-methoxyphenol hydroxylase (anaerobic) (EC 1.14.13.-), no gene assigned.
- 2-Octaprenyl-6-methoxy-1,4-benzoquinol + S-Adenosyl-L-methionine => 2-Octaprenyl-3-methyl-6-methoxy- 1,4-benzoquinol + S-Adenosyl-L-homocysteine + H+ in the cytosol. 2-Octaprenyl-6-methoxy-benzoquinol methylase (EC 2.1.1.201), no gene assigned.
- 2-Octaprenyl-3-methyl-6-methoxy- 1,4-benzoquinol + 2 ATP + 3 H2O + NAD+ => 2-Octaprenyl-3-methyl-5-hydroxy-6-methoxy-1,4-benzoquinol + 2 ADP + 3 H+ + NADH + 2 phosphate in the cytosol. 2-Octaprenyl-3-methyl-6-methoxy-1,4-benzoquinol hydroxylase (anaerobic) (EC 1.14.13.-), no gene assigned.
- 2-Octaprenyl-3-methyl-5-hydroxy-6-methoxy-1,4-benzoquinol + S-Adenosyl-L-methionine => S-Adenosyl-L-homocysteine + H+ + Ubiquinol-8 in the cytosol. 3-Dimethylubiquinonol 3-methyltransferase (EC 2.1.1.64), no gene assigned.
- S-Adenosyl-L-homocysteine + H+ + Menaquinone 7 => 2-Demethylmenaquinone 7 + S-Adenosyl-L-methionine in the cytosol. S-adenosylmethione:2-demthylmenaquinone methyltransferase (menaquinone 7), reversed (EC 2.1.1.163), no gene assigned.
- 2-Demethylmenaquinone 7 + CO2 + NADH + Diphosphate => 1,4-Dihydroxy-2-naphthoate + all-trans-Heptaprenyl diphosphate + NAD+ in the cytosol. 1,4-dihydroxy-2-naphthoate polyprenyltransferase (EC 2.5.1.74), no gene assigned.
- 1,4-Dihydroxy-2-naphthoate + H+ + all-trans-Octaprenyl diphosphate => 2-Demethylmenaquinol 8 + CO2 + Diphosphate in the cytosol. 1,4-dihydroxy-2-naphthoate octaprenyltransferase (EC 2.5.1.74), no gene assigned.
- 2-Demethylmenaquinol 8 + S-Adenosyl-L-methionine => S-Adenosyl-L-homocysteine + H+ + Menaquinol 8 in the cytosol. S-adenosylmethione:2-demthylmenaquinole methyltransferase (menaquinone 8) (EC 2.1.1.163), no gene assigned.
- chorismate <=> Isochorismate in the cytosol. isochorismate synthase (EC 5.4.99.6), encoded by G503_RS0100600 or G503_RS0100600.
- 2-Oxoglutarate + H+ + Isochorismate => 2-Succinyl-5-enolpyruvyl-6-hydroxy-3-cyclohexene-1-carboxylate + CO2 in the cytosol. 2-succinyl-5-enolpyruvyl-6-hydroxy-3-cyclohexene-1-carboxylic-acid synthase (EC 2.2.1.9), encoded by G503_RS12925.
- 2-Succinyl-5-enolpyruvyl-6-hydroxy-3-cyclohexene-1-carboxylate => 2-Succinyl-6-hydroxy-2,4-cyclohexadiene-1-carboxylate + Pyruvate in the cytosol. 2-succinyl-6-hydroxy-2,4-cyclohexadiene-1-carboxylate synthase (EC 4.2.99.20), encoded by G503_RS15370.
- ATP + CoA + o-Succinylbenzoate => AMP + Diphosphate + O-Succinylbenzoyl-CoA in the cytosol. o-succinylbenzoate-CoA ligase (EC 6.2.1.26), encoded by G503_RS12815.
- H+ + O-Succinylbenzoyl-CoA => 1,4-Dihydroxy-2-naphthoyl-CoA + H2O in the cytosol. 1,4-dihydroxy-2-naphthoyl-CoA synthase, encoded by G503_RS0100155.
- O-Succinylbenzoyl-CoA => CoA + 1,4-Dihydroxy-2-naphthoate in the cytosol. naphthoate synthase (EC 4.1.3.36), encoded by G503_RS0100155.